Lipid metabolism > glycerolipid biosynthesis > phosphatidylethanolamine > mitochondrial phosphatidylserine decarboxylation pathway > membrane juxtaposition-dependent route > MICOS complex > component DGS1
Brassica oleracea, MapMan bin assignment (PLAZA 5.0)

Identifier: 5.2.4.3.2.1.3
Parent bin: Lipid metabolism > glycerolipid biosynthesis > phosphatidylethanolamine > mitochondrial phosphatidylserine decarboxylation pathway > membrane juxtaposition-dependent route > MICOS complex

Genes assigned to this bin (2):
- BolC2t06512H
- BolC3t13149H
